One subsystem of AGORA2 Brachyspira aalborgi PC3053II, a genome-scale metabolic model of Brachyspira aalborgi PC3053II, version 2.01: 6 reactions and 6 genes.

reaction | equation | compartment | EC | gene rule | PMID
aconitase (half-reaction A, Citrate hydro-lyase) | Citrate <-> cis-Aconitate + H2O | cytosol | 4.2.1.3 | unknown gene and Brachyspira_aalborgi_PC3053II__.RAST.CDS.1635 | -
aconitase (half-reaction B, Isocitrate hydro-lyase) | cis-Aconitate + H2O <-> Isocitrate | cytosol | 4.2.1.3 | Brachyspira_aalborgi_PC3053II__.RAST.CDS.1635 and unknown gene | -
fumarate reductase | 2-Demethylmenaquinol 8 + Fumarate -> 2-Demethylmenaquinone 8 + Succinate | cytosol | 1.3.99.1 | - | -
fumarate reductase | Fumarate + Ubiquinol-8 -> Ubiquinone-8 + Succinate | cytosol | 1.3.99.1 | - | -
Oxaloacetate synthase, reversible | Citrate + CoA + H+ <-> Acetyl-CoA + H2O + Oxaloacetate | cytosol | 2.3.3.1, 2.3.3.3, 4.1.3.7 | Brachyspira_aalborgi_PC3053II__.RAST.CDS.1633 | -
2-oxoglutarate synthase (rev) | CO2 + Reduced ferredoxin + Succinyl-CoA <-> 2-Oxoglutarate + CoA + Oxidized ferredoxin + H+ | cytosol | 1.2.7.3 | Brachyspira_aalborgi_PC3053II__.RAST.CDS.966 or Brachyspira_aalborgi_PC3053II__.RAST.CDS.964 or Brachyspira_aalborgi_PC3053II__.RAST.CDS.965 or Brachyspira_aalborgi_PC3053II__.RAST.CDS.967 | -

Genes: Brachyspira_aalborgi_PC3053II__.RAST.CDS.1635, Brachyspira_aalborgi_PC3053II__.RAST.CDS.1633, Brachyspira_aalborgi_PC3053II__.RAST.CDS.966, Brachyspira_aalborgi_PC3053II__.RAST.CDS.964, Brachyspira_aalborgi_PC3053II__.RAST.CDS.965, Brachyspira_aalborgi_PC3053II__.RAST.CDS.967

Subsystem: Citric acid cycle